EMBL GEMs Peptoanaerobacter stomatis CM2: Nitrogen metabolism
Organism: Peptoanaerobacter stomatis CM2
5 reactions and 2 genes.
The model file names no subsystems; reactions are grouped by the subsystem or pathway that their identifiers have in BiGG, VMH, KEGG or MetaCyc, so a group may be only a fragment of its pathway.

- Allantoin + H2O → Allantoate + H+ in the cytosol. Allantoinase (EC 3.5.2.5), encoded by WP_009527863.1.
- ATP + CO2 + Ammonium ⇌ ADP + Carbamoyl phosphate + 2 H+ in the cytosol. Carbamate kinase (EC 2.7.2.2), encoded by WP_009527125.1.
- 3 Ubiquinol-8 [cytosol] + 2 H+ [periplasm] + Nitrite [periplasm] → 3 Ubiquinone-8 [cytosol] + 2 H2O [periplasm] + Ammonium [periplasm]. Nitrite Reductase (Ubiquinole-8, periplasm), no gene assigned.
- 3 Menaquinol 8 [cytosol] + 2 H+ [periplasm] + Nitrite [periplasm] → 3 Menaquinone 8 [cytosol] + 2 H2O [periplasm] + Ammonium [periplasm]. Nitrite Reductase (Menaquinole-8, periplasm), no gene assigned.
- 2 H+ + H2O + (-)-Ureidoglycolate → CO2 + Glyoxylate + 2 Ammonium in the cytosol. Ureidoglycolate hydrolase (EC 3.5.3.19), no gene assigned.

Genes: WP_009527863.1, WP_009527125.1